Nitrate reduction (assimilation) in Mycolicibacterium frederiksbergense

Class: Nitrogen metabolism. Proteins placed by automatic annotation (unreviewed entries).

Member: assimilatory sulfite reductase (ferredoxin) (EC 1.8.7.1). Genes: nirB (EXE63_13425, A0A6H0S3M4), EXE63_29980 (A0A6H0SE94)
  hydrogen sulfide + 6 oxidized [2Fe-2S]-[ferredoxin] + 3 H2O = sulfite + 6 reduced [2Fe-2S]-[ferredoxin] + 7 H(+) [RHEA:23132]
